Glutathione biosynthesis in Tetrapyrgos nigripes

Class: Sulfur metabolism. Proteins placed by automatic annotation (unreviewed entries).

Sub-pathway: glutathione from L-cysteine and L-glutamate
Step 1 of 2: glutamate--cysteine ligase (EC 6.3.2.2). Genes: D9758_001829 (A0A8H5GTD8)
  L-cysteine + L-glutamate + ATP = gamma-L-glutamyl-L-cysteine + ADP + phosphate + H(+) [RHEA:13285]
Step 2 of 2: glutathione synthase (EC 6.3.2.3). Genes: D9758_013639 (A0A8H5FQU5), D9758_011332 (A0A8H5G882)
  gamma-L-glutamyl-L-cysteine + glycine + ATP = glutathione + ADP + phosphate + H(+) [RHEA:13557]

Not placed at a step:
Other members. Genes: D9758_018828 (A0A8H5B7Y4)
